DTTP biosynthesis in Octadecabacter temperatus

Class: Pyrimidine metabolism. Proteins placed by automatic annotation (unreviewed entries).

Member: thymidylate synthase (FAD) (EC 2.1.1.148). Genes: thyX (OSB_09910, A0A0K0Y3N1)
  dUMP + (6R)-5,10-methylene-5,6,7,8-tetrahydrofolate + NADPH + H(+) = dTMP + (6S)-5,6,7,8-tetrahydrofolate + NADP(+) [RHEA:29043]
